Organism: Hipposideros armiger. Proteins placed by automatic annotation (unreviewed entries).

Member: diphthine--ammonia ligase (EC 6.3.1.14). Genes: DPH6 (A0A8B7RWJ5), LOC109386235 (A0A8B7RZQ7)
  diphthine-[translation elongation factor 2] + NH4(+) + ATP = diphthamide-[translation elongation factor 2] + AMP + diphosphate + H(+) [RHEA:19753]
Member: 2-(3-amino-3-carboxypropyl)histidine synthase (EC 2.5.1.108). Genes: DPH1 (A0A8B7RYU1)
  L-histidyl-[translation elongation factor 2] + S-adenosyl-L-methionine = 2-[(3S)-amino-3-carboxypropyl]-L-histidyl-[translation elongation factor 2] + S-methyl-5'-thioadenosine + H(+) [RHEA:36783]
Member: diphthine methyl ester synthase (EC 2.1.1.314). Genes: DPH5 (A0A8B7PSG7)
  2-[(3S)-amino-3-carboxypropyl]-L-histidyl-[translation elongation factor 2] + 4 S-adenosyl-L-methionine = diphthine methyl ester-[translation elongation factor 2] + 4 S-adenosyl-L-homocysteine + 3 H(+) [RHEA:42652]
Other members. Genes: DPH2 (A0A8B7RE89)

Pathway: peptidyl-diphthamide biosynthesis (protein modification) in Hipposideros armiger.
